MapMan bin: 27 > 14 > 6 > 1
Species: Solanum tuberosum
Database: MapMan bin assignment (Mercator4 v7, UniTato)
Identifier: 27.14.6.1
Parent bin: 27 > 14 > 6

Genes assigned to this bin (8):
Soltu.DM.01G010010, Soltu.DM.02G014810, Soltu.DM.03G001030, Soltu.DM.05G000110, Soltu.DM.07G021890, Soltu.DM.08G006070, Soltu.DM.10G006710, Soltu.DM.12G019760
